Pantothenate and CoA biosynthesis in Providencia huaxiensis
Subsystem of 2027290.27 (emmamglass/ProbioticsAndWomensHealth), a genome-scale metabolic model of Providencia huaxiensis. It holds 15 reactions and 22 genes.
The model file names no subsystems; reactions are grouped by the subsystem or pathway that their identifiers have in BiGG, VMH, KEGG or MetaCyc, so a group may be only a fragment of its pathway.
The model names genes by KEGG entries, such as prq:CYG50_11930. These are probably homologs, not this organism's own genes.

reaction | equation | compartment | EC | gene rule | PMID
rxn37906_c: (R)-Pantoate:NADP+ 2-oxidoreductase | Pantoate + NADP <=> 2-Dehydropantoate + NADPH + H+ | cytosol | 1.1.1.169 | prq:CYG50_11930 or sdz:Asd1617_00381 | -
rxn30578_c: 3-CH3-2-OXOBUTANOATE-OH-CH3-XFER-RXN | H2O + 3-Methyl-2-oxobutanoate + 5-10-Methylenetetrahydrofolate <=> Tetrahydrofolate + 2-Dehydropantoate | cytosol | 2.1.2.11 | prq:CYG50_21365 | -
rxn33164_c: Acetolactate Synthase | 2 Pyruvate + H+ => ALCTT + CO2 | cytosol | 2.2.1.6 | rub:GBA63_11955 or prq:CYG50_17575 or prq:CYG50_22525 or prq:CYG50_13330 or prq:CYG50_17580 or prq:CYG50_13335 or prq:CYG50_22530 | -
rxn33637_c: 2,3-Dihydroxy-3-Methylbutanoate:Nadp+ Oxidoreductase (Isomerizing) | NADPH + H+ + ALCTT <=> NADP + 2,3-Dihydroxy-isovalerate | cytosol | 1.1.1.86 | prq:CYG50_17605 | -
rxn32553_c: 2,3-Dihydroxy-3-methylbutanoate hydro-lyase | 2,3-Dihydroxy-isovalerate => H2O + 3-Methyl-2-oxobutanoate | cytosol | 4.2.1.9 | prq:CYG50_17590 | -
rxn02128_c: ATP:pantothenate 4'-phosphotransferase | Pantetheine + ATP <=> Phosphopantetheine + ADP + H+ | cytosol | 2.7.1.33, 2.7.1.34 | prq:CYG50_17275 | -
rxn02176_c: Dephospho-CoA nucleotidohydrolase | Dephospho-CoA + H2O <=> Phosphopantetheine + AMP + 2 H+ | cytosol | 3.6.1.9 | prq:CYG50_21435 | -
rxn32643_c: Pantetheine-Phosphate Adenylyltransferase | ATP + Phosphopantetheine => PPi + Dephospho-CoA | cytosol | 2.7.7.3 | prq:CYG50_16495 | -
rxn33067_c: Dephospho-Coa Kinase | ATP + Dephospho-CoA => ADP + CoA + H+ | cytosol | 2.7.1.24 | prq:CYG50_22650 or asu:Asuc_0609 | -
rxn06022_c: [Acyl-carrier-protein] 4'-pantetheine-phosphohydrolase | H2O + ACP <=> apo-ACP + 2 H+ + Phosphopantetheine | cytosol | 3.1.4.14 | prq:CYG50_12090 | -
rxn06023_c: CoA:apo-[acyl-carrier-protein] pantetheinephosphotransferase | apo-ACP + CoA <=> Adenosine 3-5-bisphosphate + ACP | cytosol | 2.7.8.-, 2.7.8.7 | ahm:TL08_17625 or nci:NCTC10296_00707 or prq:CYG50_01845 | -
rxn12510_c: ATP:pantothenate 4'-phosphotransferase | PAN + ATP <=> ADP + H+ + 4-phosphopantothenate | cytosol | 2.7.1.33 | prq:CYG50_17275 | -
rxn09177_c: (R)-4'-Phosphopantothenate:L-Cysteine Ligase | 4-phosphopantothenate + CTP + L-Cysteine => PPi + CMP + 2 H+ + (R)-4'-Phosphopantothenoyl-L-cysteine | cytosol | 6.3.2.5 | prq:CYG50_16435 | -
rxn02341_c: N-[(R)-4'-Phosphopantothenoyl]-L-cysteine carboxy-lyase | (R)-4'-Phosphopantothenoyl-L-cysteine + H+ => CO2 + Phosphopantetheine | cytosol | 4.1.1.36 | prq:CYG50_16435 | -
rxn03047_c: ATP:pantothenate 4'-phosphotransferase | N-Pantothenoylcysteine + ATP <=> ADP + H+ + (R)-4'-Phosphopantothenoyl-L-cysteine | cytosol | 2.7.1.33 | prq:CYG50_17275 | -

Genes: prq:CYG50_11930, sdz:Asd1617_00381, rub:GBA63_11955, prq:CYG50_17575, prq:CYG50_22525, prq:CYG50_13330, prq:CYG50_17580, prq:CYG50_13335, prq:CYG50_22530, prq:CYG50_21365, prq:CYG50_21435, ahm:TL08_17625, nci:NCTC10296_00707, prq:CYG50_01845, prq:CYG50_17590, prq:CYG50_22650, asu:Asuc_0609, prq:CYG50_16495, prq:CYG50_16435, prq:CYG50_12090, prq:CYG50_17605, prq:CYG50_17275